Myo-inositol degradation into D-glucuronate in Bombyx mori

Class: Polyol metabolism. Proteins placed by automatic annotation (unreviewed entries).

Sub-pathway: D-glucuronate from myo-inositol
Step 1 of 1: inositol oxygenase (EC 1.13.99.1). Genes: Q1HPR7
  myo-inositol + O2 = D-glucuronate + H2O + H(+) [RHEA:23696]

Not placed at a step:
Other members. Genes: 100101177 (A0A8R1TBV9)
